Organism: Anthoceros agrestis
Source: MapMan bin assignment (PLAZA 5.0)

Genes assigned to this bin (3):
- AagrBONN_evm.TU.Sc2ySwM_228.372
- AagrBONN_evm.TU.Sc2ySwM_344.1131
- AagrBONN_evm.TU.Sc2ySwM_344.3404

MapMan bin: Solute transport > carrier-mediated transport > IT superfamily > phosphate transporter (PHO)
Identifier: 24.2.7.4
Parent bin: Solute transport > carrier-mediated transport > IT superfamily
